Cell cycle organisation > mitosis and meiosis > metaphase to anaphase transition > Anaphase-Promoting Complex/Cyclosome (APC/C)-dependent ubiquitination > E2 ubiquitin-conjugating protein
Daucus carota, MapMan bin assignment (PLAZA 5.0)

Identifier: 13.3.3.1.2
Parent bin: Cell cycle organisation > mitosis and meiosis > metaphase to anaphase transition > Anaphase-Promoting Complex/Cyclosome (APC/C)-dependent ubiquitination

Genes assigned to this bin (5):
DCAR_007965, DCAR_015546, DCAR_027730, DCAR_029970, DCAR_030290
